Cytoskeleton organisation > microfilament network > myosin microfilament-based motor protein activities > myosin adaptor protein (MadA)
Carpinus fangiana, MapMan bin assignment (PLAZA 5.0)

Identifier: 20.2.4.4
Parent bin: Cytoskeleton organisation > microfilament network > myosin microfilament-based motor protein activities

Genes assigned to this bin (4):
- Cfa006140
- Cfa011857
- Cfa016996
- Cfa016997
